A KEGG organism pathway
Organism: Aminirod propionatiphilus (Prokaryotes > Bacteria > Synergistota > Aminirod)
The steps and any description are KEGG's general ones. This genome's genes are matched to them by orthology.

Interactions and regulation (reference wiring, genes placed by orthology)
Key: -> activation, -| inhibition, => induced expression, =| repressed expression, --- binding, -+- dissociation, ..> indirect effect, -/- lost interaction, ... state change.
Orthophosphate is linked to KIH16_13760 [phoR] (relation type not given)
KIH16_13760 [phoR] -> KIH16_13755 [phoB1] (phosphorylation)
KIH16_13755 [phoB1] => KIH16_10580 [ALP]
KIH16_00465 [cpxA] -> KIH16_00460 [cpxR] (phosphorylation)
KIH16_00460 [cpxR] => KIH16_07935 [degP]
Potassium cation -> KIH16_00505 [kdpD]
KIH16_00505 [kdpD] -> KIH16_00510 [kdpE] (phosphorylation)
the complex of KIH16_09635 [cheA] + KIH16_00120 [mcp] group (KIH16_00120 [mcp], KIH16_00245 [mcp], KIH16_00280 [mcp], KIH16_00580 [mcp], KIH16_00605 [mcp], KIH16_00675 [mcp], KIH16_00795 [mcp], KIH16_01805 [mcp], KIH16_01875 [mcp], KIH16_01905 [mcp], KIH16_03050 [mcp], KIH16_04040 [mcp], KIH16_04155 [mcp], KIH16_10630 [mcp], KIH16_12990 [mcp], KIH16_13065 [mcp], KIH16_13235 [mcp], KIH16_13645 [mcp], KIH16_13945 [mcp]) + KIH16_02610 [cheW] group (KIH16_02610 [cheW], KIH16_03805 [cheW], KIH16_03815 [cheW], KIH16_04160 [cheW], KIH16_13060 [cheW]) -> KIH16_08020 [cheY]/KIH16_09690 [cheY]/KIH16_11585 [cheY]; KIH16_03830 [cheB]/KIH16_08340 [cheB]/KIH16_09640 [cheB]; KIH16_02425 [cheV] (phosphorylation)
KIH16_03830 [cheB]/KIH16_08340 [cheB]/KIH16_09640 [cheB] -| KIH16_00120 [mcp] group (demethylation)
KIH16_03810 [cheR]/KIH16_06505 [cheR] -> KIH16_00120 [mcp] group (methylation)
(S)-Malate is linked to KIH16_02675 [yufL] (relation type not given)
flgM -| KIH16_09615 [fliA]

Genes
KIH16_13760: PAS domain-containing protein [K07636; EC 2.7.13.3]
KIH16_13755: response regulator transcription factor [K07658]
KIH16_10580: alkaline phosphatase [K01077; EC 3.1.3.1]
KIH16_13730: phosphate ABC transporter substrate-binding protein [K02040]
KIH16_14140: substrate-binding domain-containing protein [K02040]
KIH16_00465: HAMP domain-containing protein [K07640; EC 2.7.13.3]
KIH16_00460: response regulator transcription factor [K07662]
KIH16_07935: trypsin-like peptidase domain-containing protein [K04771; EC 3.4.21.107]
KIH16_09615: FliA/WhiG family RNA polymerase sigma factor [K02405]
KIH16_09715: motility protein A [K02556]
KIH16_00505: DUF4118 domain-containing protein [K07646; EC 2.7.13.3]
KIH16_00510: response regulator [K07667]
KIH16_02695: tripartite tricarboxylate transporter permease [K07793]
KIH16_02690: tripartite tricarboxylate transporter TctB family protein [K07794]
KIH16_02685: tripartite tricarboxylate transporter substrate binding protein [K07795]
dnaA (KIH16_00005): (GenBank) chromosomal replication initiator protein DnaA [K02313]
citC (KIH16_03105): (GenBank) [citrate (pro-3S)-lyase] ligase [K01910; EC 6.2.1.22]
citD (KIH16_03350): (GenBank) citrate lyase acyl carrier protein [K01646]
citD (KIH16_05160): (GenBank) citrate lyase acyl carrier protein [K01646]
citD (KIH16_12225): (GenBank) citrate lyase acyl carrier protein [K01646]
KIH16_03345: HpcH/HpaI aldolase/citrate lyase family protein [K01644; EC 4.1.3.34]
KIH16_05165: HpcH/HpaI aldolase/citrate lyase family protein [K01644; EC 4.1.3.34]
KIH16_12230: HpcH/HpaI aldolase/citrate lyase family protein [K01644; EC 4.1.3.34]
citF (KIH16_03340): (GenBank) citrate lyase subunit alpha [K01643; EC 2.8.3.10]
citF (KIH16_05170): (GenBank) citrate lyase subunit alpha [K01643; EC 2.8.3.10]
citF (KIH16_12235): (GenBank) citrate lyase subunit alpha [K01643; EC 2.8.3.10]
KIH16_03120: citrate lyase holo-[acyl-carrier protein] synthase [K05964; EC 2.7.7.61]
KIH16_02380: triphosphoribosyl-dephospho-CoA synthase [K05966; EC 2.4.2.52]
KIH16_02680: response regulator [K11692]
KIH16_05290: response regulator [K11692]
KIH16_02675: GHKL domain-containing protein [K11614; EC 2.7.13.3]
KIH16_02205: NADP-dependent malic enzyme [K00027; EC 1.1.1.38]
KIH16_08110: NADP-dependent malic enzyme [K00027; EC 1.1.1.38]
csrA (KIH16_08705): (GenBank) carbon storage regulator CsrA [K03563]
KIH16_04925: glutamine synthetase III [K01915; EC 6.3.1.2]
KIH16_08300: CoA transferase subunit A [K01034; EC 2.8.3.8, 2.8.3.9]
KIH16_08295: 3-oxoacid CoA-transferase subunit B [K01035; EC 2.8.3.8, 2.8.3.9]
KIH16_08290: thiolase family protein [K00626; EC 2.3.1.9]
KIH16_07960: hypothetical protein [K03092]
KIH16_00500: PAS domain-containing protein [K11383; EC 2.7.13.3]
KIH16_03810: hypothetical protein [K00575; EC 2.1.1.80]
KIH16_06505: protein-glutamate O-methyltransferase CheR [K00575; EC 2.1.1.80]
KIH16_00120: methyl-accepting chemotaxis protein [K03406]
KIH16_00245: methyl-accepting chemotaxis protein [K03406]
KIH16_00280: methyl-accepting chemotaxis protein [K03406]
KIH16_00580: Cache 3/Cache 2 fusion domain-containing protein [K03406]
KIH16_00605: methyl-accepting chemotaxis protein [K03406]
KIH16_00675: methyl-accepting chemotaxis protein [K03406]
KIH16_00795: methyl-accepting chemotaxis protein [K03406]
KIH16_01805: methyl-accepting chemotaxis protein [K03406]
KIH16_01875: methyl-accepting chemotaxis protein [K03406]
KIH16_01905: HAMP domain-containing protein [K03406]
KIH16_03050: methyl-accepting chemotaxis protein [K03406]
KIH16_04040: methyl-accepting chemotaxis protein [K03406]
KIH16_04155: methyl-accepting chemotaxis protein [K03406]
KIH16_10630: methyl-accepting chemotaxis protein [K03406]
KIH16_12990: methyl-accepting chemotaxis protein [K03406]
KIH16_13065: methyl-accepting chemotaxis protein [K03406]
KIH16_13235: methyl-accepting chemotaxis protein [K03406]
KIH16_13645: methyl-accepting chemotaxis protein [K03406]
KIH16_13945: type IV pili methyl-accepting chemotaxis transducer N-terminal domain-containing protein [K03406]
KIH16_02610: purine-binding chemotaxis protein CheW [K03408]
KIH16_03805: chemotaxis protein CheW [K03408]
KIH16_03815: purine-binding chemotaxis protein CheW [K03408]
KIH16_04160: purine-binding chemotaxis protein CheW [K03408]
KIH16_13060: purine-binding chemotaxis protein CheW [K03408]
KIH16_09635: chemotaxis protein CheA [K03407; EC 2.7.13.3]
KIH16_08020: response regulator [K03413]
KIH16_09690: response regulator [K03413]
KIH16_11585: response regulator [K03413]
KIH16_03830: response regulator [K03412; EC 3.1.1.61, 3.5.1.44]
KIH16_08340: chemotaxis protein CheB [K03412; EC 3.1.1.61, 3.5.1.44]
KIH16_09640: chemotaxis response regulator protein-glutamate methylesterase [K03412; EC 3.1.1.61, 3.5.1.44]
KIH16_02425: chemotaxis protein CheV [K03415]
KIH16_03825: hybrid sensor histidine kinase/response regulator [K13490]
dctP (KIH16_03840): (GenBank) TRAP transporter substrate-binding protein DctP [K11688]
KIH16_04625: DctP family TRAP transporter solute-binding subunit [K11688]
KIH16_08230: TRAP transporter substrate-binding protein [K11688]
KIH16_11925: DctP family TRAP transporter solute-binding subunit [K11688]
KIH16_12330: DctP family TRAP transporter solute-binding subunit [K11688]
KIH16_12350: DctP family TRAP transporter solute-binding subunit [K11688]
dctP (KIH16_12545): (GenBank) TRAP transporter substrate-binding protein DctP [K11688]
dctP (KIH16_12575): (GenBank) TRAP transporter substrate-binding protein DctP [K11688]
KIH16_12730: TRAP transporter substrate-binding protein [K11688]
KIH16_13015: TRAP transporter substrate-binding protein [K11688]
KIH16_13125: DctP family TRAP transporter solute-binding subunit [K11688]
KIH16_13200: DctP family TRAP transporter solute-binding subunit [K11688]
dctP (KIH16_13535): (GenBank) TRAP transporter substrate-binding protein DctP [K11688]
KIH16_03845: TRAP transporter small permease [K11689]
KIH16_04630: TRAP transporter small permease [K11689]
KIH16_08225: TRAP transporter small permease [K11689]
KIH16_11920: TRAP transporter small permease [K11689]
KIH16_12335: TRAP transporter small permease [K11689]
KIH16_12570: TRAP transporter small permease [K11689]
KIH16_12725: TRAP transporter small permease [K11689]
KIH16_13020: TRAP transporter small permease [K11689]
KIH16_13120: TRAP transporter small permease [K11689]
KIH16_13205: TRAP transporter small permease [K11689]
KIH16_13540: TRAP transporter small permease [K11689]
KIH16_03850: TRAP transporter large permease [K11690]
KIH16_04635: TRAP transporter large permease subunit [K11690]
KIH16_08215: TRAP transporter large permease subunit [K11690]
KIH16_11915: TRAP transporter large permease [K11690]
KIH16_12340: TRAP transporter large permease [K11690]
KIH16_12565: TRAP transporter large permease [K11690]
KIH16_12720: TRAP transporter large permease subunit [K11690]
KIH16_13025: TRAP transporter large permease [K11690]
KIH16_13115: TRAP transporter large permease [K11690]
KIH16_13210: TRAP transporter large permease [K11690]
KIH16_13545: TRAP transporter large permease [K11690]
glsA (KIH16_01540): (GenBank) glutaminase A [K01425; EC 3.5.1.2]
KIH16_12140: helix-turn-helix domain-containing protein [K07720]
KIH16_00455: TolC family protein [K12340]
KIH16_02700: TolC family protein [K12340]
KIH16_03950: TolC family protein [K12340]
KIH16_04050: TolC family protein [K12340]
KIH16_11065: TolC family protein [K12340]
KIH16_12595: TolC family protein [K12340]
wecB (KIH16_09410): (GenBank) UDP-N-acetylglucosamine 2-epimerase (non-hydrolyzing) [K01791; EC 5.1.3.14]
KIH16_11390: nucleotide sugar dehydrogenase [K02472; EC 1.1.1.336]
flgM (KIH16_08730): (GenBank) flagellar biosynthesis anti-sigma factor FlgM [K02398]

The pathway described above: Two-component system - Aminirod propionatiphilus
KEGG pathway aprp02020
Class: Environmental Information Processing > Signal transduction
